A KEGG organism pathway
Organism: Vibrio campbellii ATCC BAA-1116 (Prokaryotes > Bacteria > other Gammaproteobacteria > Vibrio)
Projected from a reference pathway through KEGG orthologs, so not all of it need apply to this organism.

[Genes]
- M892_22760: D-alanine--D-alanine ligase [K01921; EC 6.3.2.4]
- alr (M892_12545): alanine racemase [K01775; EC 5.1.1.1]
- murF (M892_08400): UDP-N-acetylmuramoyl-tripeptide--D-alanyl-D-alanine ligase [K01929; EC 6.3.2.10]
- mraY (M892_08395): phospho-N-acetylmuramoyl-pentapeptide-transferase [K01000; EC 2.7.8.13]
- M892_08380: UDP-diphospho-muramoylpentapeptide beta-N-acetylglucosaminyltransferase [K02563; EC 2.4.1.227]

This pathway is Vancomycin resistance - Vibrio campbellii ATCC BAA-1116.
KEGG pathway vca01502
Class: Human Diseases > Drug resistance: antimicrobial
